Organism: Trinickia caryophylli. Proteins placed by automatic annotation (unreviewed entries).

Sub-pathway: UDP from UMP (UMPK route)
Step 1 of 1: UMP kinase (EC 2.7.4.22). Genes: pyrH (SAMN06295900_103323, A0A1X7DJT5)
  UMP + ATP = UDP + ADP [RHEA:24400]

Sub-pathway: CTP from UDP
Step 2 of 2: CTP synthase (glutamine hydrolyzing) (EC 6.3.4.2). Genes: pyrG (SAMN06295900_103132, A0A1X7DG16)
  UTP + L-glutamine + ATP + H2O = CTP + L-glutamate + ADP + phosphate + 2 H(+) [RHEA:26426]
  UTP + NH4(+) + ATP = CTP + ADP + phosphate + 2 H(+) [RHEA:16597]
  L-glutamine + H2O = L-glutamate + NH4(+) [RHEA:15889]

Pathway: CTP biosynthesis via de novo pathway (pyrimidine metabolism) in Trinickia caryophylli.
